Longevity regulating pathway - multiple species - Leucoraja erinaceus (little skate)
KEGG pathway leri04213
Organism: Leucoraja erinaceus (little skate) (Eukaryotes > Animals > other Vertebrates > Cartilaginous fishes)
The steps and any description are KEGG's general ones. This genome's genes are matched to them by orthology.
Class: Organismal Systems > Aging

Aging is a complex process of accumulation of molecular, cellular, and organ damage, leading to loss of function and increased vulnerability to disease and death. Despite the complexity of aging, recent work has shown that dietary restriction (DR) and genetic down-regulation of nutrient-sensing pathways, namely IIS (insulin/insulin-like growth factor signalling) and TOR (target-of- rapamycin) can substantially increase healthy life span of laboratory model organisms. These nutrient signaling pathways are conserved in various organisms. In worms, flies, and mammals, DR reduces signalling through IIS/TOR pathways, deactivating the PI3K/Akt/TOR intracellular signalling cascade and consequently activating the antiaging FOXO family transcription factor(s). In yeast, the effects of DR on life- span extension are associated with reduced activities of the TOR/Sch9 and Ras/PKA pathways and require the serine-threonine kinase Rim15 and transcription factors Gis1 and Msn2/4. These transcription factors (FOXO, DAF-16, Gis1, and Msn2/4) transactivate genes involved in resistance to oxidative stress, energy metabolism, DNA damage repair, glucose metabolism, autophagy and protection of proteins by chaperones.

Interactions and regulation (reference wiring, genes placed by orthology)
Key: -> activation, -| inhibition, => induced expression, =| repressed expression, --- binding, -+- dissociation, ..> indirect effect, -/- lost interaction, ... state change.
129705839 [INS] -> 129711102 [INSR]
129711102 [INSR] -> irs1 group (irs1, irs2b, 129715098 [IRS1], 129702352 [IRS2])
irs1 group -> pik3cb group (pik3cb, pik3cd, pik3r3b, 129695104 [PIK3R1_2_3])
pik3cb group -> Phosphatidylinositol-3,4,5-trisphosphate
Phosphatidylinositol-3,4,5-trisphosphate -> 129699479 [AKT]/129714205 [AKT]
129699479 [AKT]/129714205 [AKT] -> adcy7 group (adcy7, adcy5, adcy8, adcy9a, 129710284 [ADCY1], 129711549 [ADCY2], 129699833 [ADCY3], 129699829 [ADCY8])
129699479 [AKT]/129714205 [AKT] -| foxo1a/foxo3b (phosphorylation)
129699479 [AKT]/129714205 [AKT] -> mtor/rptor/akt1s1 (phosphorylation)
129699479 [AKT]/129714205 [AKT] -> prkaa1 group (prkaa1, prkaa2, prkab1a, 129701113 [PRKAB], 129699130 [PRKAG]) (indirect effect)
adcy7 group -> 3',5'-Cyclic AMP
3',5'-Cyclic AMP -> 129700701 [PKA]/129714364 [PKA]
129700701 [PKA]/129714364 [PKA] -| foxo1a/foxo3b (phosphorylation)
foxo1a/foxo3b => sod2; cat; atg5
prkaa1 group -| mtor/rptor/akt1s1
mtor/rptor/akt1s1 -> 129710580 [RPS6KB] (phosphorylation)
igf1/129708784 [IGF1] -> igf1ra
igf1ra -> kras group (kras, nras, 129694991 [KRAS], 129707662 [KRAS])
kras group -> pik3cb group
igf1/129705839 [INS]/129708784 [IGF1] -> igf1ra
igf1ra -> irs1/129715098 [IRS1]; pik3cb group
irs1/129715098 [IRS1] -> pik3cb group
129699479 [AKT]/129714205 [AKT] -| foxo3b (phosphorylation)
129699479 [AKT]/129714205 [AKT] -> mtor/rptor (phosphorylation)
foxo3b => sod2 group (sod2, sod1, 129702640 [SOD1], 129702641 [SOD1], 129702642 [SOD1], 129702644 [SOD1]); cryabb group (cryabb, 129695204 [HSPA1_6_8], 129695205 [HSPA1_6_8], 129695206 [HSPA1_6_8], 129695207 [HSPA1_6_8], 129695208 [HSPA1_6_8], 129695210 [HSPA1_6_8], 129700076 [HSPA1_6_8], 129712322 [HSPA1_6_8], 129712323 [HSPA1_6_8])
mtor/rptor -> 129710580 [RPS6KB] (phosphorylation)
mtor/rptor -| eif4ebp2/129713240 [EIF4EBP2]
eif4ebp2/129713240 [EIF4EBP2] => sod2 group; cryabb group
sirt1 -> foxo1a/foxo3b
prkaa1 group -| mtor/rptor
hdac1/129697327 [HDAC1_2] -| sirt1 (indirect effect)
129711102 [INSR] -> irs1/129715098 [IRS1]; pik3cb/pik3cd
irs1/129715098 [IRS1] -> pik3cb/pik3cd
pik3cb/pik3cd -> Phosphatidylinositol-3,4,5-trisphosphate
129710580 [RPS6KB] -| foxa2/129714222 [FOXA2]
foxa2/129714222 [FOXA2] => sod2; cat
foxo3b => sod2; cat
sirt1 -> foxo3b

Genes
pik3cb (129703732): phosphatidylinositol 4,5-bisphosphate 3-kinase catalytic subunit beta isoform [K00922; EC 2.7.1.153]
pik3cd (129711734): phosphatidylinositol 4,5-bisphosphate 3-kinase catalytic subunit delta isoform [K00922; EC 2.7.1.153]
129695104: phosphoinositide-3-kinase regulatory subunit alpha/beta/delta [K02649]
pik3r3b (129700904): phosphoinositide-3-kinase, regulatory subunit 3b (gamma) isoform X1 [K02649]
kras (129705671): GTPase KRas [K02833]
129695204: heat shock cognate 71 kDa protein-like [K03283]
129695205: heat shock cognate 71 kDa protein-like [K03283]
129695206: heat shock cognate 71 kDa protein-like [K03283]
129695207: heat shock cognate 71 kDa protein-like [K03283]
129695208: heat shock cognate 71 kDa protein-like [K03283]
129695210: heat shock cognate 71 kDa protein-like [K03283]
129700076: heat shock cognate 71 kDa protein-like [K03283]
129712322: heat shock cognate 71 kDa protein [K03283]
129712323: heat shock cognate 71 kDa protein-like [K03283]
clpb (129694768): ATP-dependent Clp protease ATP-binding subunit ClpB [K03695]
cat (129705874): catalase [K03781; EC 1.11.1.6]
129700701: LOW QUALITY PROTEIN: cAMP-dependent protein kinase catalytic subunit beta-like [K04345; EC 2.7.11.11]
129714364: LOW QUALITY PROTEIN: cAMP-dependent protein kinase catalytic subunit alpha-like [K04345; EC 2.7.11.11]
129699479: RAC-gamma serine/threonine-protein kinase isoform X1 [K04456; EC 2.7.11.1]
129714205: LOW QUALITY PROTEIN: RAC-beta serine/threonine-protein kinase-like [K04456; EC 2.7.11.1]
129705839: insulin [K04526]
129711102: insulin receptor-like isoform X1 [K04527; EC 2.7.10.1]
sod2 (129699586): superoxide dismutase [Mn], mitochondrial [K04564; EC 1.15.1.1]
129702640: superoxide dismutase [Cu-Zn]-like isoform X1 [K04565; EC 1.15.1.1]
129702641: superoxide dismutase [Cu-Zn]-like isoform X1 [K04565; EC 1.15.1.1]
129702642: superoxide dismutase [Cu-Zn]-like [K04565; EC 1.15.1.1]
sod1 (129702643): superoxide dismutase [Cu-Zn] [K04565; EC 1.15.1.1]
129702644: superoxide dismutase [Cu-Zn]-like [K04565; EC 1.15.1.1]
129710580: ribosomal protein S6 kinase beta-1-like isoform X1 [K04688; EC 2.7.11.1]
igf1ra (129713499): insulin-like growth factor 1a receptor [K05087; EC 2.7.10.1]
igf1 (129706324): insulin-like growth factor I [K05459]
129708784: insulin-like growth factor 1 [K05459]
129697327: histone deacetylase 2-like [K06067; EC 3.5.1.98]
hdac1 (129709959): histone deacetylase 1 [K06067; EC 3.5.1.98]
irs2b (129698328): insulin receptor substrate 2 [K07187]
129702352: insulin receptor substrate 2-A-like [K07187]
prkaa1 (129695268): 5'-AMP-activated protein kinase catalytic subunit alpha-1 [K07198; EC 2.7.11.31]
prkaa2 (129700987): 5'-AMP-activated protein kinase catalytic subunit alpha-2 isoform X1 [K07198; EC 2.7.11.31]
129701113: 5'-AMP-activated protein kinase, regulatory beta subunit [K07199]
prkab1a (129709109): 5'-AMP-activated protein kinase, regulatory beta subunit [K07199]
129699130: 5'-AMP-activated protein kinase subunit gamma-1-like [K07200]
foxo1a (129698372): forkhead box protein O1 [K07201]
mtor (129711647): serine/threonine-protein kinase mTOR [K07203; EC 2.7.11.1]
rptor (129708213): regulatory-associated protein of mTOR [K07204]
129694991: GTPase KRas [K07827]
129707662: GTPase KRas [K07827]
nras (129708834): GTPase NRas [K07828]
foxa2 (129699307): forkhead box protein A2 [K08035]
129714222: hepatocyte nuclear factor 3-beta-like [K08035]
129710284: adenylate cyclase type 1-like [K08041; EC 4.6.1.1]
adcy7 (129705029): adenylate cyclase type 7 isoform X1 [K08042, K08047; EC 4.6.1.1, 4.6.1.1]
129711549: LOW QUALITY PROTEIN: adenylate cyclase type 2-like [K08042; EC 4.6.1.1]
129699833: LOW QUALITY PROTEIN: adenylate cyclase type 3-like [K08043; EC 4.6.1.1]
adcy5 (129699122): adenylate cyclase type 5 isoform X1 [K08045; EC 4.6.1.1]
adcy8 (129696342): adenylate cyclase type 8 isoform X1 [K08048; EC 4.6.1.1]
129699829: adenylate cyclase type 8-like [K08048; EC 4.6.1.1]
adcy9a (129706900): adenylate cyclase type 9 [K08049; EC 4.6.1.1]
atg5 (129696909): autophagy protein 5 isoform X1 [K08339]
foxo3b (129696889): forkhead box protein O3 [K09408]
cryabb (129712335): crystallin, alpha B [K09542]
sirt1 (129704215): LOW QUALITY PROTEIN: NAD-dependent protein deacetylase sirtuin-1 [K11411; EC 2.3.1.286]
irs1 (129703280): insulin receptor substrate 1-B [K16172]
129715098: LOW QUALITY PROTEIN: insulin receptor substrate 1-B-like [K16172]
akt1s1 (129713905): proline-rich AKT1 substrate 1 [K16184]
eif4ebp2 (129713014): eukaryotic translation initiation factor 4E binding protein 2 [K18644]
129713240: eukaryotic translation initiation factor 4E binding protein 2 [K18644]
